# Carbohydrate metabolism > sucrose metabolism > triose-phosphate translocation > triose phosphate:phosphate translocator

Organism: Helianthus annuus
Source: MapMan bin assignment (PLAZA 5.0)

Genes assigned to this bin (4):
- HanXRQChr11g0342581
- HanXRQChr11g0342591
- HanXRQChr11g0342621
- HanXRQChr17g0552681

Identifier: 3.1.1.1
Parent bin: Carbohydrate metabolism > sucrose metabolism > triose-phosphate translocation
